Dimethylallyl diphosphate biosynthesis in Neisseria dentiae

Class: Isoprenoid biosynthesis. Proteins placed by automatic annotation (unreviewed entries).

Sub-pathway: dimethylallyl diphosphate from (2E)-4-hydroxy-3-methylbutenyl diphosphate
Step 1 of 1: 4-hydroxy-3-methylbut-2-enyl diphosphate reductase (EC 1.17.7.4). Genes: ispH (BWD09_02180, A0A1X3DFP4)
  isopentenyl diphosphate + 2 oxidized [2Fe-2S]-[ferredoxin] + H2O = (2E)-4-hydroxy-3-methylbut-2-enyl diphosphate + 2 reduced [2Fe-2S]-[ferredoxin] + 2 H(+) [RHEA:24488]
  dimethylallyl diphosphate + 2 oxidized [2Fe-2S]-[ferredoxin] + H2O = (2E)-4-hydroxy-3-methylbut-2-enyl diphosphate + 2 reduced [2Fe-2S]-[ferredoxin] + 2 H(+) [RHEA:24825]
